Organism: Streptomyces paradoxus. Proteins placed by automatic annotation (unreviewed entries).

Sub-pathway: NH(3) and pyruvate from L-alanine
Step 1 of 1: alanine dehydrogenase (EC 1.4.1.1). Genes: HNR57_004572 (A0A7W9TDD5)
  L-alanine + NAD(+) + H2O = pyruvate + NH4(+) + NADH + H(+) [RHEA:18405]

Pathway: L-alanine degradation via dehydrogenase pathway (amino-acid degradation) in Streptomyces paradoxus.
